Organism: Paenibacillus aquistagni. Proteins placed by automatic annotation (unreviewed entries).

Sub-pathway: 2-hydroxy-3-oxobutyl phosphate from D-ribulose 5-phosphate
Step 1 of 1: 3,4-dihydroxy-2-butanone-4-phosphate synthase (EC 4.1.99.12); GTP cyclohydrolase II (EC 3.5.4.25). Genes: ribBA (SAMN06295960_1601, A0A1X7JJ92)
  D-ribulose 5-phosphate = (2S)-2-hydroxy-3-oxobutyl phosphate + formate + H(+) [RHEA:18457]
  GTP + 4 H2O = 2,5-diamino-6-hydroxy-4-(5-phosphoribosylamino)-pyrimidine + formate + 2 phosphate + 3 H(+) [RHEA:23704]

Sub-pathway: 5-amino-6-(D-ribitylamino)uracil from GTP
Step 2 of 4: diaminohydroxyphosphoribosylaminopyrimidine deaminase (EC 3.5.4.26); 5-amino-6-(5-phosphoribosylamino)uracil reductase (EC 1.1.1.193). Genes: SAMN06295960_1603 (A0A1X7JJA6)
  2,5-diamino-6-hydroxy-4-(5-phosphoribosylamino)-pyrimidine + H2O + H(+) = 5-amino-6-(5-phospho-D-ribosylamino)uracil + NH4(+) [RHEA:21868]
  5-amino-6-(5-phospho-D-ribitylamino)uracil + NADP(+) = 5-amino-6-(5-phospho-D-ribosylamino)uracil + NADPH + H(+) [RHEA:17845]

Sub-pathway: riboflavin from 2-hydroxy-3-oxobutyl phosphate and 5-amino-6-(D-ribitylamino)uracil
Step 1 of 2: 6,7-dimethyl-8-ribityllumazine synthase (EC 2.5.1.78). Genes: ribH (SAMN06295960_1600, A0A1X7JHM3)
  (2S)-2-hydroxy-3-oxobutyl phosphate + 5-amino-6-(D-ribitylamino)uracil = 6,7-dimethyl-8-(1-D-ribityl)lumazine + phosphate + 2 H2O + H(+) [RHEA:26152]

Pathway: riboflavin biosynthesis (cofactor biosynthesis) in Paenibacillus aquistagni.
